1578165.6 (emmamglass/ProbioticsAndWomensHealth): Thiamine metabolism
Organism: Mycobacteroides saopaulense
8 reactions and 9 genes.
The model file names no subsystems; reactions are grouped by the subsystem or pathway that their identifiers have in BiGG, VMH, KEGG or MetaCyc, so a group may be only a fragment of its pathway.
Gene identifiers with a prefix, such as msao:MYCSP_19765, appear to be sequence matches in KEGG and can belong to other species.

1. glycine oxidase (rxn07295_c), EC 1.4.3.19
   Glycine => Iminoglycine + 2 H+  (cytosol)
   Genes: msao:MYCSP_19765

2. 1-Deoxy-D-Xylulose-5-Phosphate Synthase (rxn27845_c), EC 2.2.1.7
   Pyruvate + H+ + Glyceraldehyde3-phosphate => CO2 + 1-deoxy-D-xylulose5-phosphate  (cytosol)
   Genes: msao:MYCSP_13495

3. Hydroxymethylpyrimidine Kinase (Phosphorylating) (rxn28046_c), EC 2.7.1.49
   Toxopyrimidine + ATP <=> ADP + H+ + 4-Amino-5-phosphomethyl-2-methylpyrimidine  (cytosol)
   Genes: msao:MYCSP_19650

4. Hydroxymethylpyrimidine Phosphokinase (rxn28109_c), EC 2.7.4.7
   4-Amino-5-phosphomethyl-2-methylpyrimidine + ATP <=> ADP + 4-Amino-2-methyl-5-diphosphomethylpyrimidine  (cytosol)
   Genes: msao:MYCSP_19650

5. Tmp-Ppase (rxn29006_c), EC 2.5.1.3
   4-Methyl-5--2-phosphoethyl-thiazole + 4-Amino-2-methyl-5-diphosphomethylpyrimidine + H+ <=> Thiamine phosphate + PPi  (cytosol)
   Genes: msao:MYCSP_19770

6. Rxnqt-4191.D (rxn33098_c), EC 3.1.3.-, 3.1.3.100, 3.1.3.2
   H2O + Thiamine phosphate => Thiamin + Phosphate + H+  (cytosol)
   Genes: psuu:Psuf_007680 or msao:MYCSP_00410 or msao:MYCSP_16425 or llm:llmg_1854

7. Thiamin Diphosphate Phosphohydrolase (rxn31790_c), EC 3.6.1.15
   H2O + TPP <=> Phosphate + H+ + Thiamine phosphate  (cytosol)
   Genes: psuu:Psuf_007680 or msao:MYCSP_16425

8. ATP:thiamin-phosphate phosphotransferase (rxn38718_c), EC 2.7.4.16
   ATP + Thiamine phosphate => ADP + TPP  (cytosol)
   Genes: msao:MYCSP_14960